Reactions with no subsystem in Lachancea fermentati (part 2 of 16)
Subsystem of ecModel_batch (Yeast-Species-GEMs, ec_Lachancea_fermentati_GEM), a genome-scale metabolic model of Lachancea fermentati. It holds 3357 reactions and 623 genes.

264. (S)-Methylmalonate semialdehyde:D+ oxidoreductase (CoA-propanoylating) (reversible), EC 1.2.1.27
   CO2 + NADH + propionyl-CoA → CoA + NAD + (S)-Methylmalonate semialdehyde  (cytoplasm)
   Genes: A0A1G4MCA6_LACFM

265. (S)-Methylmalonate semialdehyde:NAD+ oxidoreductase, EC 1.2.1.3
   H2O + NAD + (S)-Methylmalonate semialdehyde → 2 H+ + NADH + Methylmalonate  (cytoplasm)
   Genes: HFD1

266. (S)-Methylmalonate semialdehyde:NAD+ oxidoreductase (reversible), EC 1.2.1.3
   2 H+ + NADH + Methylmalonate → H2O + NAD + (S)-Methylmalonate semialdehyde  (cytoplasm)
   Genes: HFD1

267. (S)-Methylmalonate semialdehyde:D+ oxidoreductase (CoA-propanoylating), EC 1.2.1.27
   CoA + NAD + (S)-Methylmalonate semialdehyde → CO2 + NADH + propionyl-CoA  (cytoplasm)
   Genes: A0A1G4MCA6_LACFM

268. 2-Hydroxyglutarate:(acceptor) 2-oxidoreductase, EC 1.1.99.2
   FAD + H+ + 2-hydroxyglutarate → 2-oxoglutarate + FADH2  (cytoplasm)
   Genes: A0A1G4MD98_LACFM

269. 2-Hydroxyglutarate:(acceptor) 2-oxidoreductase (reversible), EC 1.1.99.2
   2-oxoglutarate + FADH2 → FAD + H+ + 2-hydroxyglutarate  (cytoplasm)
   Genes: A0A1G4MD98_LACFM

270. 2-keto-4-methylthiobutyrate transamination (No2)
   pmet_r_0026 + 2.584e-07 prot_A0A1G4MG74 → 2-oxoglutarate + L-methionine  (cytoplasm)
   Genes: ARO8

271. 2-keto-4-methylthiobutyrate transamination (No3)
   pmet_r_0026 + 2.584e-07 prot_A0A1G4MI54 → 2-oxoglutarate + L-methionine  (cytoplasm)
   Genes: ARO9

272. L-cysteinylglycine transport
   H+ [cytoplasm] + L-cysteinylglycine [cytoplasm] → H+ [mitochondrion] + L-cysteinylglycine [mitochondrion]

273. Deaminated glutathione amidase (dGSH amidase) (EC 3.5.1.-) (Nitrilase homolog 1) (reversible)
   2-oxoglutarate + L-cysteinylglycine → H2O + N-(4-oxoglutarate)-L-cysteinylglycine  (mitochondrion)
   Genes: NIT2

274. Deaminated glutathione amidase (dGSH amidase) (EC 3.5.1.-) (Nitrilase homolog 1)
   H2O + N-(4-oxoglutarate)-L-cysteinylglycine → 2-oxoglutarate + L-cysteinylglycine  (mitochondrion)
   Genes: NIT2

275. L-cysteinylglycine transport (reversible)
   H+ [mitochondrion] + L-cysteinylglycine [mitochondrion] → H+ [cytoplasm] + L-cysteinylglycine [cytoplasm]

276. 3-Oxopropanoate:NAD+ oxidoreductase (decarboxylating, CoA-acetylating), EC 1.2.1.-, 1.2.1.18, 1.2.1.27
   CoA + NAD + 3-oxopropanoate → acetyl-CoA + CO2 + NADH  (cytoplasm)

277. 3-oxopropanoate carboxy-lyase, EC 4.1.1.-, 4.2.1.155
   H+ + 3-oxopropanoate → acetaldehyde + CO2  (cytoplasm)

278. 2-deoxy-D-ribose-5-phosphate acetaldehyde-lyase (D-glyceraldehyde-3-phosphate-forming) (reversible), EC 4.1.2.4
   acetaldehyde + glyceraldehyde 3-phosphate → 2-deoxy-D-ribose 5-phosphate  (cytoplasm)

279. 2-deoxy-D-ribose-5-phosphate acetaldehyde-lyase (D-glyceraldehyde-3-phosphate-forming), EC 4.1.2.4
   2-deoxy-D-ribose 5-phosphate → acetaldehyde + glyceraldehyde 3-phosphate  (cytoplasm)

280. "ethanolamine-phosphate phosphate-lyase (deaminating;acetaldehyde-forming)" (reversible), EC 4.2.3.2
   acetaldehyde + ammonium + phosphate → H2O + O-phosphoethanolamine  (cytoplasm)

281. O-phosphoethanolamine transport
   H+ [cytoplasm] + O-phosphoethanolamine [cytoplasm] → H+ [endoplasmic reticulum] + O-phosphoethanolamine [endoplasmic reticulum]

282. O-phosphoethanolamine transport (reversible)
   H+ [endoplasmic reticulum] + O-phosphoethanolamine [endoplasmic reticulum] → H+ [cytoplasm] + O-phosphoethanolamine [cytoplasm]

283. "ethanolamine-phosphate phosphate-lyase (deaminating;acetaldehyde-forming)", EC 4.2.3.2
   H2O + O-phosphoethanolamine → acetaldehyde + ammonium + phosphate  (cytoplasm)

284. O-Phosphoryl-Ethanolamine transport in via proton symport (reversible) (No1)
   H+ [cytoplasm] + O-phosphoethanolamine [cytoplasm] + 0.00012237 prot_A0A1G4MC97 [cytoplasm] → H+ [extracellular] + O-phosphoethanolamine [extracellular]
   Genes: DNF2

285. O-Phosphoryl-Ethanolamine transport in via proton symport (No1)
   H+ [extracellular] + O-phosphoethanolamine [extracellular] + 0.00012237 prot_A0A1G4MC97 [cytoplasm] → H+ [cytoplasm] + O-phosphoethanolamine [cytoplasm]
   Genes: DNF2

286. threo-3-hydroxy-L-aspartate ammonia-lyase (reversible), EC 4.3.1.16
   ammonium + oxaloacetate → Threo-3-hydroxy-L-aspartate  (cytoplasm)
   Genes: SRY1

287. threo-3-hydroxy-L-aspartate ammonia-lyase, EC 4.3.1.16
   Threo-3-hydroxy-L-aspartate → ammonium + oxaloacetate  (cytoplasm)
   Genes: SRY1

288. 3-Oxalomalate transport via proton symport (reversible)
   H+ [cytoplasm] + 3-oxalomalate(3-) [cytoplasm] → H+ [extracellular] + 3-oxalomalate(3-) [extracellular]

289. 3-Oxalomalate transport via proton symport
   H+ [extracellular] + 3-oxalomalate(3-) [extracellular] → H+ [cytoplasm] + 3-oxalomalate(3-) [cytoplasm]

290. glycolate:oxygen 2-oxidoreductase, EC 1.1.3.15
   oxygen + glycolate → glyoxylate + hydrogen peroxide  (cytoplasm)
   Genes: A0A1G4MDY2_LACFM or A0A1G4ME87_LACFM

291. glycine transport (reversible)
   H+ [cytoplasm] + L-glycine [cytoplasm] → H+ [extracellular] + L-glycine [extracellular]
   Genes: AGP1 or GAP1 or TAT2 or PUT4 or DIP5

292. glycine transport
   H+ [extracellular] + L-glycine [extracellular] → H+ [cytoplasm] + L-glycine [cytoplasm]
   Genes: AGP1 or GAP1 or TAT2 or PUT4 or DIP5

293. Cys-Gly metallodipeptidase DUG1 (EC 3.4.13.-) (Deficient in utilization of glutathione protein 1) (GSH degradosomal complex subunit DUG1) (reversible)
   L-glycine + S-Substituted L-cysteine → H2O + R-S-Cysteinylglycine  (cytoplasm)
   Genes: DUG1

294. Cys-Gly metallodipeptidase DUG1 (EC 3.4.13.-) (Deficient in utilization of glutathione protein 1) (GSH degradosomal complex subunit DUG1)
   H2O + R-S-Cysteinylglycine → L-glycine + S-Substituted L-cysteine  (cytoplasm)
   Genes: DUG1

295. Thiamine thiazole synthase (Thiazole biosynthetic enzyme) (No1)
   L-glycine + NAD + Sulfur donor + 9.5785e-05 prot_A0A1G4M6Y8 → 3 H2O + nicotinamide + ADP-5-ethyl-4-methylthiazole-2-carboxylate  (cytoplasm)
   Genes: THI4

296. nicotinamide N-methyltransferase, EC 2.1.1.-
   nicotinamide + S-adenosyl-L-methionine → 1-methylnicotinamide + S-adenosyl-L-homocysteine  (cytoplasm)
   Genes: NNT1

297. S-adenosyl-L-homocysteine transport
   S-adenosyl-L-homocysteine [cytoplasm] → S-adenosyl-L-homocysteine [mitochondrion]

298. S-adenosyl-L-homocysteine transport (reversible)
   S-adenosyl-L-homocysteine [mitochondrion] → S-adenosyl-L-homocysteine [cytoplasm]

299. S-adenosyl-L-homocysteine transport, cytoplasm-ER membrane
   S-adenosyl-L-homocysteine [cytoplasm] → S-adenosyl-L-homocysteine [endoplasmic reticulum membrane]

300. S-adenosyl-L-homocysteine transport, cytoplasm-ER membrane (reversible)
   S-adenosyl-L-homocysteine [endoplasmic reticulum membrane] → S-adenosyl-L-homocysteine [cytoplasm]

301. Cytochrome c lysine N-methyltransferase 1 (EC 2.1.1.59) (reversible)
   H+ + S-adenosyl-L-homocysteine + [cytochrome c]-N6-methyl-L-lysine → S-adenosyl-L-methionine + [cytochrome c]-L-lysine  (cytoplasm)
   Genes: CTM1

302. 3-isopropylmalate 3-methyltransferase, EC 2.1.1.145
   (2R,3S)-3-isopropylmalate + S-adenosyl-L-methionine → 3-hydroxy-2-isopropyl-4-methoxy-4-oxobutanoate + S-adenosyl-L-homocysteine  (cytoplasm)
   Genes: TMT1

303. S-adenosyl-L-methionine:carnosine N-methyltransferase (reversible), EC 2.1.1.22
   H+ + S-adenosyl-L-homocysteine + anserine → S-adenosyl-L-methionine + carnosine  (cytoplasm)
   Genes: YNL092W

304. diphthine synthase, EC 2.1.1.314
   2-(3-amino-3-carboxypropyl)-L-histidine + S-adenosyl-L-methionine → 2-[3-carboxy-3-(methylammonio)propyl]-L-histidine + H+ + S-adenosyl-L-homocysteine  (cytoplasm)
   Genes: DPH5

305. S-Adenosyl-L-methionine:protein-C-terminal-S-farnesyl-L-cysteine O-methyltransferase (reversible) (No1)
   S-adenosyl-L-homocysteine + Protein C-terminal S-farnesyl-L-cysteine methyl ester + 0.00022222 prot_A0A1G4MG72 → S-adenosyl-L-methionine + Protein C-terminal S-farnesyl-L-cysteine  (cytoplasm)
   Genes: STE14

306. hnRNP arginine N-methyltransferase, EC 2.1.1.-
   L-histidine + S-adenosyl-L-methionine → H+ + N(pros)-methyl-L-histidine + S-adenosyl-L-homocysteine  (cytoplasm)
   Genes: HMT1

307. trans-aconitate 3-methyltransferase, EC 2.1.1.145
   S-adenosyl-L-methionine + trans-aconitate → (2E)-3-(methoxycarbonyl)pent-2-enedioic acid + S-adenosyl-L-homocysteine  (cytoplasm)
   Genes: TMT1

308. S-adenosyl-L-methionine transport
   S-adenosyl-L-methionine [cytoplasm] → S-adenosyl-L-methionine [mitochondrion]
   Genes: PET8

309. S-adenosyl-L-methionine transport (reversible)
   S-adenosyl-L-methionine [mitochondrion] → S-adenosyl-L-methionine [cytoplasm]
   Genes: PET8

310. cholestenol delta-isomerase, lumped reaction
   oxygen + S-adenosyl-L-methionine + zymosterol → ergosta-5,7,22,24(28)-tetraen-3beta-ol + H+ + 2 H2O + S-adenosyl-L-homocysteine  (cytoplasm)

311. ergosta-5,6,22,24,(28)-tetraen-3beta-ol transport
   ergosta-5,7,22,24(28)-tetraen-3beta-ol [cytoplasm] → ergosta-5,7,22,24(28)-tetraen-3beta-ol [endoplasmic reticulum]

312. ergosta-5,6,22,24,(28)-tetraen-3beta-ol transport (reversible)
   ergosta-5,7,22,24(28)-tetraen-3beta-ol [endoplasmic reticulum] → ergosta-5,7,22,24(28)-tetraen-3beta-ol [cytoplasm]

313. ergosta-5,7,22,24(28)-tetraen-3beta-ol transport (reversible)
   ergosta-5,7,22,24(28)-tetraen-3beta-ol [cytoplasm] → ergosta-5,7,22,24(28)-tetraen-3beta-ol [extracellular]

314. ergosta-5,7,22,24(28)-tetraen-3beta-ol transport
   ergosta-5,7,22,24(28)-tetraen-3beta-ol [extracellular] → ergosta-5,7,22,24(28)-tetraen-3beta-ol [cytoplasm]

315. S-adenosyl-L-methionine transport, cytoplasm-ER membrane
   S-adenosyl-L-methionine [cytoplasm] → S-adenosyl-L-methionine [endoplasmic reticulum membrane]

316. S-adenosyl-L-methionine transport, cytoplasm-ER membrane (reversible)
   S-adenosyl-L-methionine [endoplasmic reticulum membrane] → S-adenosyl-L-methionine [cytoplasm]

317. Cytochrome c lysine N-methyltransferase 1 (EC 2.1.1.59)
   S-adenosyl-L-methionine + [cytochrome c]-L-lysine → H+ + S-adenosyl-L-homocysteine + [cytochrome c]-N6-methyl-L-lysine  (cytoplasm)
   Genes: CTM1

318. S-adenosyl-L-methionine:carnosine N-methyltransferase, EC 2.1.1.22
   S-adenosyl-L-methionine + carnosine → H+ + S-adenosyl-L-homocysteine + anserine  (cytoplasm)
   Genes: YNL092W

319. S-adenosyl-L-methionine transport
   S-adenosyl-L-methionine [cytoplasm] → S-adenosyl-L-methionine [nucleus]

320. S-adenosyl-L-methionine transport (reversible)
   S-adenosyl-L-methionine [nucleus] → S-adenosyl-L-methionine [cytoplasm]

321. S-Adenosyl-L-methionine:protein-C-terminal-S-farnesyl-L-cysteine O-methyltransferase (No1)
   S-adenosyl-L-methionine + Protein C-terminal S-farnesyl-L-cysteine + 0.00022222 prot_A0A1G4MG72 → S-adenosyl-L-homocysteine + Protein C-terminal S-farnesyl-L-cysteine methyl ester  (cytoplasm)
   Genes: STE14

322. S-Adenosyl-L-methionine:histone-L-lysine N6-methyltransferase (arm)
   S-adenosyl-L-methionine + L-lysine-[histone] → pmet_r_4193  (nucleus)
   Genes: SET1 or DOT1 or SET2

323. S-Adenosyl-L-methionine:histone-L-lysine N6-methyltransferase (No1)
   pmet_r_4193 [nucleus] + 0.0073099 prot_A0A1G4MEX7 [cytoplasm] → H+ [nucleus] + S-adenosyl-L-homocysteine [nucleus] + N6-methyl-L-lysine-[histone] [nucleus]
   Genes: SET1

324. S-Adenosyl-L-methionine:histone-L-lysine N6-methyltransferase (reversible) (arm)
   H+ + S-adenosyl-L-homocysteine + N6-methyl-L-lysine-[histone] → pmet_r_4193_REV  (nucleus)
   Genes: SET1 or DOT1 or SET2

325. S-Adenosyl-L-methionine:histone-L-lysine N6-methyltransferase (reversible) (No1)
   0.0073099 prot_A0A1G4MEX7 [cytoplasm] + pmet_r_4193_REV [nucleus] → S-adenosyl-L-methionine [nucleus] + L-lysine-[histone] [nucleus]
   Genes: SET1

326. S-Adenosyl-L-methionine:histone-L-lysine N6-methyltransferase (reversible) (No2)
   0.0073099 prot_A0A1G4MG29 [cytoplasm] + pmet_r_4193_REV [nucleus] → S-adenosyl-L-methionine [nucleus] + L-lysine-[histone] [nucleus]
   Genes: DOT1

327. S-Adenosyl-L-methionine:histone-L-lysine N6-methyltransferase (reversible) (No3)
   0.0073099 prot_A0A1G4MH49 [cytoplasm] + pmet_r_4193_REV [nucleus] → S-adenosyl-L-methionine [nucleus] + L-lysine-[histone] [nucleus]
   Genes: SET2

328. S-Adenosyl-L-methionine:histone-L-lysine N6-methyltransferase (No2)
   pmet_r_4193 [nucleus] + 0.0073099 prot_A0A1G4MG29 [cytoplasm] → H+ [nucleus] + S-adenosyl-L-homocysteine [nucleus] + N6-methyl-L-lysine-[histone] [nucleus]
   Genes: DOT1

329. S-Adenosyl-L-methionine:histone-L-lysine N6-methyltransferase (No3)
   pmet_r_4193 [nucleus] + 0.0073099 prot_A0A1G4MH49 [cytoplasm] → H+ [nucleus] + S-adenosyl-L-homocysteine [nucleus] + N6-methyl-L-lysine-[histone] [nucleus]
   Genes: SET2

330. protein N6-(octanoyl)lysine:sulfur sulfurtransferase (No1)
   2 S-adenosyl-L-methionine [mitochondrion] + Protein N6-(octanoyl)lysine [mitochondrion] + 2 Sulfur donor [mitochondrion] + 5.2312e-08 prot_A0A1G4MHW4 [cytoplasm] → 2 L-methionine [mitochondrion] + Protein N6-(lipoyl)lysine [mitochondrion] + 2 5'-Deoxyadenosine [mitochondrion]
   Genes: LIP5

331. methionine transport
   L-methionine [mitochondrion] → L-methionine [cytoplasm]
   Genes: GNP1

332. protein N6-(octanoyl)lysine:sulfur sulfurtransferase (reversible) (No1)
   2 L-methionine [mitochondrion] + Protein N6-(lipoyl)lysine [mitochondrion] + 2 5'-Deoxyadenosine [mitochondrion] + 5.2312e-08 prot_A0A1G4MHW4 [cytoplasm] → 2 S-adenosyl-L-methionine [mitochondrion] + Protein N6-(octanoyl)lysine [mitochondrion] + 2 Sulfur donor [mitochondrion]
   Genes: LIP5

333. octanoyl-[acp]:sulfur sulfurtransferase (No1)
   octanoyl-ACP [mitochondrion] + 2 S-adenosyl-L-methionine [mitochondrion] + 2 Sulfur donor [mitochondrion] + 5.2312e-08 prot_A0A1G4MHW4 [cytoplasm] → 2 L-methionine [mitochondrion] + Lipoyl-[acp] [mitochondrion] + 2 5'-Deoxyadenosine [mitochondrion]
   Genes: LIP5

334. octanoyl-[acp]:sulfur sulfurtransferase (reversible) (No1)
   2 L-methionine [mitochondrion] + Lipoyl-[acp] [mitochondrion] + 2 5'-Deoxyadenosine [mitochondrion] + 5.2312e-08 prot_A0A1G4MHW4 [cytoplasm] → octanoyl-ACP [mitochondrion] + 2 S-adenosyl-L-methionine [mitochondrion] + 2 Sulfur donor [mitochondrion]
   Genes: LIP5

335. octanoyl-[acp]:protein N6-octanoyltransferase (No1)
   octanoyl-ACP [mitochondrion] + Apoprotein [mitochondrion] + 0.0013889 prot_A0A1G4MJP3 [cytoplasm] → ACP1 [mitochondrion] + Protein N6-(octanoyl)lysine [mitochondrion]
   Genes: LIP2

336. octanoyl-[acp]:protein N6-octanoyltransferase (reversible) (No1)
   ACP1 [mitochondrion] + Protein N6-(octanoyl)lysine [mitochondrion] + 0.0013889 prot_A0A1G4MJP3 [cytoplasm] → octanoyl-ACP [mitochondrion] + Apoprotein [mitochondrion]
   Genes: LIP2

337. lipoyl-[acp]:protein N6-lipoyltransferase (No1)
   Apoprotein [mitochondrion] + Lipoyl-[acp] [mitochondrion] + 0.0013889 prot_A0A1G4MJP3 [cytoplasm] → ACP1 [mitochondrion] + Protein N6-(lipoyl)lysine [mitochondrion]
   Genes: LIP2

338. lipoyl-[acp]:protein N6-lipoyltransferase (reversible) (No1)
   ACP1 [mitochondrion] + Protein N6-(lipoyl)lysine [mitochondrion] + 0.0013889 prot_A0A1G4MJP3 [cytoplasm] → Apoprotein [mitochondrion] + Lipoyl-[acp] [mitochondrion]
   Genes: LIP2

339. nicotinamide diffusion
   nicotinamide [cytoplasm] → nicotinamide [nucleus]

340. nicotinamide diffusion (reversible)
   nicotinamide [nucleus] → nicotinamide [cytoplasm]

341. Thiamine thiazole synthase (Thiazole biosynthetic enzyme) (reversible) (No1)
   3 H2O + nicotinamide + ADP-5-ethyl-4-methylthiazole-2-carboxylate + 0.013889 prot_A0A1G4M6Y8 → L-glycine + NAD + Sulfur donor  (cytoplasm)
   Genes: THI4

342. MNXR97026, EC 3.6.3.21
   ATP [cytoplasm] + H2O [cytoplasm] + L-cysteine [extracellular] → ADP [cytoplasm] + H+ [cytoplasm] + L-cysteine [cytoplasm] + phosphate [cytoplasm]
   Genes: STE6

343. Acetylcysteine transport via proton symport (reversible)
   H+ [cytoplasm] + N-acetyl-L-cysteine [cytoplasm] → H+ [extracellular] + N-acetyl-L-cysteine [extracellular]

344. Acetylcysteine transport via proton symport
   H+ [extracellular] + N-acetyl-L-cysteine [extracellular] → H+ [cytoplasm] + N-acetyl-L-cysteine [cytoplasm]

345. (R)-2,3-Dihydroxy-3-methylbutanoate:NADP+ oxidoreductase (isomerizing), EC 1.1.1.86
   NADP(+) + (R)-2,3-dihydroxy-3-methylbutanoate → H+ + NADPH + 3-hydroxy-3-methyl-2-oxobutanoate  (cytoplasm)

346. (R)-2,3-Dihydroxy-3-methylbutanoate:NADP+ oxidoreductase (isomerizing) (reversible), EC 1.1.1.86
   H+ + NADPH + 3-hydroxy-3-methyl-2-oxobutanoate → NADP(+) + (R)-2,3-dihydroxy-3-methylbutanoate  (cytoplasm)

347. (R)-2,3-dihydroxy-3-methylbutanoate:NADP+ oxidoreductase (isomerizing), EC 1.1.1.383, 1.1.1.86
   NADP(+) + (R)-2,3-dihydroxy-3-methylbutanoate → H+ + NADPH + (2S)-2-acetolactate  (cytoplasm)

348. (2E,6E)-farnesoate,[reduced DPH---hemoprotein reductase]:oxygen oxidoreductase, EC 1.14.13.203
   H2O + NADP(+) + juvenile hormone III carboxylate → H+ + NADPH + oxygen + Farnesoic acid  (cytoplasm)

349. farnesal:NAD+ oxidoreductase (reversible), EC 1.2.1.3
   H+ + NADH + Farnesoic acid → H2O + NAD + 2-trans,6-trans-Farnesal  (cytoplasm)
   Genes: HFD1

350. farnesal:NAD+ oxidoreductase, EC 1.2.1.3
   H2O + NAD + 2-trans,6-trans-Farnesal → H+ + NADH + Farnesoic acid  (cytoplasm)
   Genes: HFD1

351. NADPH2:quinone oxidoreductase (reversible), EC 1.6.5.5
   NADP(+) + 2 1,4-benzosemiquinone → H+ + NADPH + 2 quinone  (cytoplasm)
   Genes: ZTA1

352. NADPH2:quinone oxidoreductase, EC 1.6.5.5
   H+ + NADPH + 2 quinone → NADP(+) + 2 1,4-benzosemiquinone  (cytoplasm)
   Genes: ZTA1

353. Fe(II):NADP+ oxidoreductase (reversible), EC 1.16.1.7
   H+ [cytoplasm] + 2 iron(2+) [cytoplasm] + NADP(+) [cytoplasm] → NADPH [cytoplasm] + 2 iron(3+) [extracellular]
   Genes: FRE8 or FRE2 or FRE1 or FRE4 or FRE3 or FRE5

354. Fe(II):NADP+ oxidoreductase, EC 1.16.1.7
   NADPH [cytoplasm] + 2 iron(3+) [extracellular] → H+ [cytoplasm] + 2 iron(2+) [cytoplasm] + NADP(+) [cytoplasm]
   Genes: FRE8 or FRE2 or FRE1 or FRE4 or FRE3 or FRE5

355. iron (II) transport
   iron(2+) [cytoplasm] → iron(2+) [mitochondrion]
   Genes: MRS3 or MRS4

356. Fe(II):oxygen oxidoreductase; Fe2+:oxygen oxidoreductase, EC 1.16.3.1
   4 H+ + 4 iron(2+) + oxygen → 2 H2O + 4 iron(3+)  (mitochondrion)
   Genes: YFH1

357. Fe(II):oxygen oxidoreductase; Fe2+:oxygen oxidoreductase (reversible), EC 1.16.3.1
   2 H2O + 4 iron(3+) → 4 H+ + 4 iron(2+) + oxygen  (mitochondrion)
   Genes: YFH1

358. Fe(II):NADP+ oxidoreductase (reversible), EC 1.16.1.7
   H+ [cytoplasm] + 2 iron(2+) [cytoplasm] + NADP(+) [cytoplasm] → NADPH [cytoplasm] + 2 iron(3+) [vacuole]
   Genes: FRE6

359. Fe(II):NADP+ oxidoreductase, EC 1.16.1.7
   NADPH [cytoplasm] + 2 iron(3+) [vacuole] → H+ [cytoplasm] + 2 iron(2+) [cytoplasm] + NADP(+) [cytoplasm]
   Genes: FRE6

360. Xylitol:NADP+ 4-oxidoreductase (L-xylulose-forming) (reversible), EC 1.1.1.10
   NADP(+) + xylitol → H+ + NADPH + L-xylulose  (cytoplasm)

361. Xylitol:NADP+ 4-oxidoreductase (L-xylulose-forming), EC 1.1.1.10
   H+ + NADPH + L-xylulose → NADP(+) + xylitol  (cytoplasm)

362. D-glucitol:DP+ oxidoreductase (reversible), EC 1.1.1.289
   D-glucitol + NADP(+) → H+ + L-sorbose + NADPH  (cytoplasm)
   Genes: A0A1G4MFJ2_LACFM or A0A1G4ME45_LACFM

363. D-glucitol:DP+ oxidoreductase, EC 1.1.1.289
   H+ + L-sorbose + NADPH → D-glucitol + NADP(+)  (cytoplasm)
   Genes: A0A1G4MFJ2_LACFM or A0A1G4ME45_LACFM

364. D-sorbitol transport (reversible)
   D-glucitol [cytoplasm] → D-glucitol [extracellular]
   Genes: HXT15 or HXT13 or HXT16 or HXT17

365. D-sorbitol transport
   D-glucitol [extracellular] → D-glucitol [cytoplasm]
   Genes: HXT15 or HXT13 or HXT16 or HXT17

366. L-sorbose transport (reversible)
   L-sorbose [cytoplasm] → L-sorbose [extracellular]
   Genes: HXT15 or HXT7 or HXT6 or HXT3 or HXT13 or HXT10 or HXT4 or HXT1 or HXT5 or HXT8 or HXT9 or HXT16 or HXT2 or HXT17 or HXT11

367. L-sorbose transport
   L-sorbose [extracellular] → L-sorbose [cytoplasm]
   Genes: HXT15 or HXT7 or HXT6 or HXT3 or HXT13 or HXT10 or HXT4 or HXT1 or HXT5 or HXT8 or HXT9 or HXT16 or HXT2 or HXT17 or HXT11

368. D-Iditol:NAD+ 2-oxidoreductase (reversible), EC 1.1.1.14
   H+ + L-sorbose + NADH → NAD + L-iditol  (cytoplasm)
   Genes: SOR2

369. D-Iditol:NAD+ 2-oxidoreductase, EC 1.1.1.14
   NAD + L-iditol → H+ + L-sorbose + NADH  (cytoplasm)
   Genes: SOR2

370. xylitol transport (reversible)
   xylitol [cytoplasm] → xylitol [extracellular]
   Genes: HXT15 or FPS1

371. xylitol transport
   xylitol [extracellular] → xylitol [cytoplasm]
   Genes: HXT15 or FPS1

372. Ala-Leu transport via proton symport (cytosol to vacuole) (reversible)
   H+ [vacuole] + Ala-Leu [vacuole] → H+ [cytoplasm] + Ala-Leu [cytoplasm]

373. Ala-Leu transport via proton symport (cytosol to vacuole)
   H+ [cytoplasm] + Ala-Leu [cytoplasm] → H+ [vacuole] + Ala-Leu [vacuole]

374. Ala-Leu transport via proton symport (extracellular to cytosol) (reversible)
   H+ [cytoplasm] + Ala-Leu [cytoplasm] → H+ [extracellular] + Ala-Leu [extracellular]
   Genes: DAL5 or PTR2

375. Ala-Leu transport via proton symport (extracellular to cytosol)
   H+ [extracellular] + Ala-Leu [extracellular] → H+ [cytoplasm] + Ala-Leu [cytoplasm]
   Genes: DAL5 or PTR2

376. L-alanylglycine transport via proton antiport (reversible)
   H+ [vacuole] + Ala-Gly [vacuole] → H+ [cytoplasm] + Ala-Gly [cytoplasm]

377. L-alanylglycine transport via proton antiport
   H+ [cytoplasm] + Ala-Gly [cytoplasm] → H+ [vacuole] + Ala-Gly [vacuole]

378. L-alanylglycine transport via proton antiport (reversible)
   H+ [cytoplasm] + Ala-Gly [cytoplasm] → H+ [extracellular] + Ala-Gly [extracellular]
   Genes: DAL5 or PTR2

379. L-alanylglycine transport via proton antiport
   H+ [extracellular] + Ala-Gly [extracellular] → H+ [cytoplasm] + Ala-Gly [cytoplasm]
   Genes: DAL5 or PTR2

380. Met-Ala transport via proton symport (extracellular to cytosol) (reversible)
   H+ [cytoplasm] + Met-Ala [cytoplasm] → H+ [extracellular] + Met-Ala [extracellular]
   Genes: DAL5 or PTR2

381. Met-Ala transport via proton symport (extracellular to cytosol)
   H+ [extracellular] + Met-Ala [extracellular] → H+ [cytoplasm] + Met-Ala [cytoplasm]
   Genes: DAL5 or PTR2

382. N-Acetylmethionine transport via proton symport (reversible)
   H+ [cytoplasm] + N(alpha)-acetyl-L-methionine [cytoplasm] → H+ [extracellular] + N(alpha)-acetyl-L-methionine [extracellular]

383. N-Acetylmethionine transport via proton symport
   H+ [extracellular] + N(alpha)-acetyl-L-methionine [extracellular] → H+ [cytoplasm] + N(alpha)-acetyl-L-methionine [cytoplasm]

384. (S)-Lactate:D+ oxidoreductase (No1)
   (S)-lactate + NAD + 4.2735e-06 prot_A0A1G4MAR8 → H+ + NADH + pyruvate  (cytoplasm)
   Genes: A0A1G4MAR8_LACFM

385. D-O-Phosphoserine phosphohydrolase (reversible), EC 3.1.3.3
   phosphate + D-Serine → H2O + O-phosphonatooxy-D-serine(2-)  (cytoplasm)

386. D-O-Phosphoserine phosphohydrolase, EC 3.1.3.3
   H2O + O-phosphonatooxy-D-serine(2-) → phosphate + D-Serine  (cytoplasm)

387. D-O-Phosphoserine transport in/out via proton symport (reversible)
   H+ [cytoplasm] + O-phosphonatooxy-D-serine(2-) [cytoplasm] → H+ [extracellular] + O-phosphonatooxy-D-serine(2-) [extracellular]

388. D-O-Phosphoserine transport in/out via proton symport
   H+ [extracellular] + O-phosphonatooxy-D-serine(2-) [extracellular] → H+ [cytoplasm] + O-phosphonatooxy-D-serine(2-) [cytoplasm]

389. citrate hydroxymutase (No1)
   citrate [mitochondrion] + 5.2411e-05 prot_A0A1G4MGT4 [cytoplasm] → isocitrate [mitochondrion]
   Genes: ACO2

390. citrate hydroxymutase (reversible) (No1)
   isocitrate [mitochondrion] + 0.00025253 prot_A0A1G4MGT4 [cytoplasm] → citrate [mitochondrion]
   Genes: ACO2

391. citrate transport (reversible)
   citrate [cytoplasm] → citrate [extracellular]

392. citrate transport
   citrate [extracellular] → citrate [cytoplasm]

393. Phosphoenolpyruvate transport in via proton symport (reversible)
   H+ [cytoplasm] + phosphoenolpyruvate [cytoplasm] → H+ [extracellular] + phosphoenolpyruvate [extracellular]

394. Phosphoenolpyruvate transport in via proton symport
   H+ [extracellular] + phosphoenolpyruvate [extracellular] → H+ [cytoplasm] + phosphoenolpyruvate [cytoplasm]

395. glutaminase
   H2O + L-glutamine → ammonium + L-glutamate  (cytoplasm)
   Genes: SNO3 or SNO2

396. L-glutamine transport
   H+ [vacuole] + L-glutamine [cytoplasm] → H+ [cytoplasm] + L-glutamine [vacuole]
   Genes: AVT1

397. L-glutamine transport
   L-glutamine [cytoplasm] → L-glutamine [nucleus]

398. L-glutamine transport (reversible)
   L-glutamine [nucleus] → L-glutamine [cytoplasm]

399. L-glutamine transport
   L-glutamine [cytoplasm] → L-glutamine [mitochondrion]

400. L-glutamine transport (reversible)
   L-glutamine [mitochondrion] → L-glutamine [cytoplasm]

401. L-glutamine transport (reversible)
   H+ [cytoplasm] + L-glutamine [cytoplasm] → H+ [extracellular] + L-glutamine [extracellular]
   Genes: AGP1 or GNP1 or GAP1 or DIP5

402. L-glutamine transport
   H+ [extracellular] + L-glutamine [extracellular] → H+ [cytoplasm] + L-glutamine [cytoplasm]
   Genes: AGP1 or GNP1 or GAP1 or DIP5

403. Glutamyl-tRNA(Gln) amidotransferase subunit B, mitochondrial (Glu-AdT subunit B) (EC 6.3.5.-) (Cytochrome c oxidase assembly factor PET112) (No1)
   ATP [mitochondrion] + H2O [mitochondrion] + L-glutamyl-tRNA(Gln) [mitochondrion] + L-glutamine [mitochondrion] + 4.3403e-05 prot_A0A1G4M8J9 [cytoplasm] → ADP [mitochondrion] + 2 H+ [mitochondrion] + L-glutamate [mitochondrion] + phosphate [mitochondrion] + Gln-tRNA(Gln) [mitochondrion]
   Genes: PET112

404. "uracil hydro-lyase (adding D-ribose 5-phosphate;pseudouridine-5'-phosphate-forming)", EC 4.2.1.70
   uracil + aldehydo-D-ribose 5-phosphate → H2O + pseudouridine 5'-phosphate  (cytoplasm)
   Genes: A0A1G4M689_LACFM

405. yUMP synthetase (reversible), EC 5.4.99.-, 5.4.99.25, 5.4.99.44, 5.4.99.45
   H2O + pseudouridine 5'-phosphate → ribose-5-phosphate + uracil  (cytoplasm)
   Genes: DEG1 or PUS4 or PUS1

406. yUMP synthetase, EC 5.4.99.-, 5.4.99.25, 5.4.99.44, 5.4.99.45
   ribose-5-phosphate + uracil → H2O + pseudouridine 5'-phosphate  (cytoplasm)
   Genes: DEG1 or PUS4 or PUS1

407. "uracil hydro-lyase (adding D-ribose 5-phosphate;pseudouridine-5'-phosphate-forming)" (reversible), EC 4.2.1.70
   H2O + pseudouridine 5'-phosphate → uracil + aldehydo-D-ribose 5-phosphate  (cytoplasm)
   Genes: A0A1G4M689_LACFM

408. pyrimidine-nucleoside phosphorylase (uracil) (reversible)
   alpha-D-ribose 1-phosphate(2-) + uracil → phosphate + uridine  (cytoplasm)

409. pyrimidine-nucleoside phosphorylase (uracil)
   phosphate + uridine → alpha-D-ribose 1-phosphate(2-) + uracil  (cytoplasm)

410. Pyridoxine:NADP+ 4-oxidoreductase (reversible), EC 1.1.1.65
   H+ + NADPH + pyridoxal → NADP(+) + pyridoxine  (cytoplasm)
   Genes: YPR127W

411. pyridoxine symport (reversible)
   H+ [cytoplasm] + pyridoxine [cytoplasm] → H+ [extracellular] + pyridoxine [extracellular]
   Genes: TPN1

412. pyridoxine symport
   H+ [extracellular] + pyridoxine [extracellular] → H+ [cytoplasm] + pyridoxine [cytoplasm]
   Genes: TPN1

413. riboflavin-5-phosphate phosphohydrolase, EC 3.1.3.2
   FMN + H2O → phosphate + riboflavin  (cytoplasm)
   Genes: DIA3

414. riboflavin transport
   riboflavin [cytoplasm] → riboflavin [mitochondrion]

415. cofactor pseudoreaction
   0.00019 CoA + 0.00099 riboflavin → cofactor  (cytoplasm)

416. riboflavin-5-phosphate phosphohydrolase (reversible), EC 3.1.3.2
   phosphate + riboflavin → FMN + H2O  (cytoplasm)
   Genes: DIA3

417. glycoaldehyde transport
   glycolaldehyde [cytoplasm] → glycolaldehyde [mitochondrion]

418. glycoaldehyde transport (reversible)
   glycolaldehyde [mitochondrion] → glycolaldehyde [cytoplasm]

419. glycoaldehyde transport (reversible)
   glycolaldehyde [cytoplasm] → glycolaldehyde [extracellular]

420. glycoaldehyde transport
   glycolaldehyde [extracellular] → glycolaldehyde [cytoplasm]

421. sulfite transport
   sulphite [cytoplasm] → sulphite [extracellular]
   Genes: SSU1

422. sulphite transport
   sulphite [cytoplasm] → sulphite [mitochondrion]

423. thiosulfate:cyanide sulfurtranserase (reversible), EC 2.8.1.1, 2.8.1.-
   H+ + sulphite + thiocyanate → hydrogen cyanide + thiosulfate  (mitochondrion)
   Genes: RDL1 or RDL2

424. thiosulfate:cyanide sulfurtranserase, EC 2.8.1.1, 2.8.1.-
   hydrogen cyanide + thiosulfate → H+ + sulphite + thiocyanate  (mitochondrion)
   Genes: RDL1 or RDL2

425. sulphite transport (reversible)
   sulphite [mitochondrion] → sulphite [cytoplasm]

426. thiosulfate transport (reversible)
   thiosulfate [mitochondrion] → thiosulfate [cytoplasm]

427. thiosulfate transport
   thiosulfate [cytoplasm] → thiosulfate [mitochondrion]

428. thiosulfate:ferricytochrome-c oxidoreductase (reversible), EC 1.8.2.2
   2 ferrocytochrome c [mitochondrion] + 2 thiosulfate [cytoplasm] → 2 ferricytochrome c [mitochondrion] + tetrathionate [cytoplasm]

429. thiosulfate:ferricytochrome-c oxidoreductase, EC 1.8.2.2
   2 ferricytochrome c [mitochondrion] + tetrathionate [cytoplasm] → 2 ferrocytochrome c [mitochondrion] + 2 thiosulfate [cytoplasm]

430. ferrocytochrome-c:oxygen oxidoreductase, EC 1.9.3.1
   ferrocytochrome c [mitochondrion] + 1.266 H+ [mitochondrion] + 0.25 oxygen [mitochondrion] → ferricytochrome c [mitochondrion] + 0.633 H+ [cytoplasm] + 0.5 H2O [mitochondrion]

431. ubiquinol:ferricytochrome c reductase, EC 1.10.2.2
   2 ferricytochrome c [mitochondrion] + 1.266 H+ [mitochondrion] + ubiquinol-6 [mitochondrion] → 2 ferrocytochrome c [mitochondrion] + 2.532 H+ [cytoplasm] + ubiquinone-6 [mitochondrion]

432. thiosulfate transport (reversible)
   thiosulfate [cytoplasm] → thiosulfate [extracellular]

433. thiosulfate transport
   thiosulfate [extracellular] → thiosulfate [cytoplasm]

434. etrathionate transport via diffusion (reversible)
   tetrathionate [cytoplasm] → tetrathionate [extracellular]

435. etrathionate transport via diffusion
   tetrathionate [extracellular] → tetrathionate [cytoplasm]

436. fumarate reductase (reversible), EC 1.3.1.6
   FAD + succinate → FADH2 + fumarate  (mitochondrion)
   Genes: FRD1

437. fumarate reductase, EC 1.3.1.6
   FADH2 + fumarate → FAD + succinate  (mitochondrion)
   Genes: FRD1

438. succinate:NAD+ oxidoreductase (No1)
   NAD [mitochondrion] + succinate [mitochondrion] + 4.2215e-07 prot_A0A1G4MA43 [cytoplasm] → fumarate [mitochondrion] + H+ [mitochondrion] + NADH [mitochondrion]
   Genes: OSM1

439. succinate:NAD+ oxidoreductase (reversible) (No1)
   fumarate [mitochondrion] + H+ [mitochondrion] + NADH [mitochondrion] + 4.2215e-07 prot_A0A1G4MA43 [cytoplasm] → NAD [mitochondrion] + succinate [mitochondrion]
   Genes: OSM1

440. 2-aminobutyrate transport (reversible)
   H+ [cytoplasm] + 2-aminobutanoate [cytoplasm] → H+ [extracellular] + 2-aminobutanoate [extracellular]

441. 2-aminobutyrate transport
   H+ [extracellular] + 2-aminobutanoate [extracellular] → H+ [cytoplasm] + 2-aminobutanoate [cytoplasm]

442. 4-hydroxybenzoate formation
   4-hydroxybenzoyl-CoA + H2O → 4-hydroxybenzoate + CoA + H+  (mitochondrion)

443. 4-hydroxybenzoate transport (reversible)
   4-hydroxybenzoate [mitochondrion] → 4-hydroxybenzoate [cytoplasm]

444. 4-hydroxybenzoate transport
   4-hydroxybenzoate [cytoplasm] → 4-hydroxybenzoate [mitochondrion]

445. acyl carrier protein synthase, EC 2.7.8.7
   CoA + H2O → adenosine 3',5'-bismonophosphate + 2 H+ + pantetheine 4'-phosphate  (mitochondrion)
   Genes: PPT2

446. adenosine 3',5'-bisphosphate transport (reversible)
   adenosine 3',5'-bismonophosphate [mitochondrion] → adenosine 3',5'-bismonophosphate [cytoplasm]
   Genes: YPR011C

447. adenosine 3',5'-bisphosphate transport
   adenosine 3',5'-bismonophosphate [cytoplasm] → adenosine 3',5'-bismonophosphate [mitochondrion]
   Genes: YPR011C

448. PAP uniport (reversible)
   adenosine 3',5'-bismonophosphate [cytoplasm] → adenosine 3',5'-bismonophosphate [extracellular]

449. PAP uniport
   adenosine 3',5'-bismonophosphate [extracellular] → adenosine 3',5'-bismonophosphate [cytoplasm]

450. panthetheine-phosphate adenylyltransferase
   ATP + H+ + pantetheine 4'-phosphate → 3'-dephospho-CoA + diphosphate  (mitochondrion)

451. panthetheine 4'-phosphate transport (reversible)
   pantetheine 4'-phosphate [mitochondrion] → pantetheine 4'-phosphate [cytoplasm]

452. panthetheine 4'-phosphate transport
   pantetheine 4'-phosphate [cytoplasm] → pantetheine 4'-phosphate [mitochondrion]

453. glycine C-acetyltransferase
   CoA + L-2-amino-3-oxobutanoate → acetyl-CoA + L-glycine  (cytoplasm)

454. hydrogen peroxide reductase (thioredoxin), EC 1.11.1.15
   hydrogen peroxide + TRX1 → 2 H2O + TRX1 disulphide  (mitochondrion)
   Genes: PRX1 and TRX3

455. lactaldehyde dehydrogenase
   (S)-lactaldehyde + H2O + NAD → (S)-lactate + 2 H+ + NADH  (cytoplasm)
   Genes: GRE2

456. NADH dehydrogenase, cytosolic/mitochondrial, EC 1.6.5.9
   H+ [cytoplasm] + NADH [cytoplasm] + ubiquinone-6 [mitochondrion] → NAD [cytoplasm] + ubiquinol-6 [mitochondrion]
   Genes: NDE2 or NDE1

457. NADH:ubiquinone oxidoreductase, EC 1.6.5.9
   H+ + NADH + ubiquinone-6 → NAD + ubiquinol-6  (mitochondrion)
   Genes: NDI1

458. nucleoside diphosphatase, EC 3.6.1.42
   H2O + UDP → H+ + phosphate + UMP  (Golgi)
   Genes: GDA1

459. UMP transport (reversible)
   UMP [Golgi] → UMP [cytoplasm]

460. UMP transport
   UMP [cytoplasm] → UMP [nucleus]

461. UMP transport (reversible)
   UMP [nucleus] → UMP [cytoplasm]

462. RNA pseudoreaction
   0.0445348 AMP + 0.0432762 CMP + 0.0445348 GMP + 0.0579921 UMP → RNA  (cytoplasm)

463. UMP transport
   UMP [cytoplasm] → UMP [Golgi]

464. UMP transport
   UMP [cytoplasm] → UMP [endoplasmic reticulum]

465. UDP-N-acetyl-D-glucosamine:dolichyl-phosphate N-acetyl-D-glucosamine phosphotransferase (reversible), EC 2.7.8.15
   N-Acetyl-D-glucosaminyldiphosphodolichol + UMP → dolichyl phosphate + UDP-N-acetyl-alpha-D-glucosamine  (endoplasmic reticulum)
   Genes: ALG7

466. UDP-N-acetyl-D-glucosamine:dolichyl-phosphate N-acetyl-D-glucosamine phosphotransferase, EC 2.7.8.15
   dolichyl phosphate + UDP-N-acetyl-alpha-D-glucosamine → N-Acetyl-D-glucosaminyldiphosphodolichol + UMP  (endoplasmic reticulum)
   Genes: ALG7

467. UDP-N-acetylglucosamine transferase subunit ALG14 (Asparagine-linked glycosylation protein 14) (No1)
   UDP-N-acetyl-alpha-D-glucosamine [endoplasmic reticulum] + N-Acetyl-D-glucosaminyldiphosphodolichol [endoplasmic reticulum] + 0.00084175 prot_A0A1G4MAZ9 [cytoplasm] + 0.00084175 prot_A0A1G4MCX7 [cytoplasm] → H+ [endoplasmic reticulum] + UDP [endoplasmic reticulum] + N,N'-Chitobiosyldiphosphodolichol [endoplasmic reticulum]
   Genes: ALG14 and ALG13

468. UDP-N-acetylglucosamine transferase subunit ALG14 (Asparagine-linked glycosylation protein 14) (reversible) (No1)
   H+ [endoplasmic reticulum] + UDP [endoplasmic reticulum] + N,N'-Chitobiosyldiphosphodolichol [endoplasmic reticulum] + 0.00018519 prot_A0A1G4MAZ9 [cytoplasm] + 0.00018519 prot_A0A1G4MCX7 [cytoplasm] → UDP-N-acetyl-alpha-D-glucosamine [endoplasmic reticulum] + N-Acetyl-D-glucosaminyldiphosphodolichol [endoplasmic reticulum]
   Genes: ALG14 and ALG13

469. UDP-N-acetylglucosamine transporter YEA4
   UDP-N-acetyl-alpha-D-glucosamine [endoplasmic reticulum] → UDP-N-acetyl-alpha-D-glucosamine [Golgi]
   Genes: YEA4

470. UDP-N-acetylglucosamine transporter YEA4 (reversible)
   UDP-N-acetyl-alpha-D-glucosamine [Golgi] → UDP-N-acetyl-alpha-D-glucosamine [endoplasmic reticulum]
   Genes: YEA4

471. UDP-N-acetyl-alpha-D-glucosamine transport (reversible)
   UDP-N-acetyl-alpha-D-glucosamine [Golgi] → UDP-N-acetyl-alpha-D-glucosamine [cytoplasm]

472. UDP-N-acetyl-alpha-D-glucosamine transport
   UDP-N-acetyl-alpha-D-glucosamine [cytoplasm] → UDP-N-acetyl-alpha-D-glucosamine [Golgi]

473. UMP transport (reversible)
   UMP [endoplasmic reticulum] → UMP [cytoplasm]

474. UMP transport (reversible)
   UMP [cytoplasm] → UMP [extracellular]

475. UMP transport
   UMP [extracellular] → UMP [cytoplasm]

476. UDPglucose:dolichyl-phosphate beta-D-glucosyltransferase, EC 2.4.1.117
   dolichyl phosphate + UDP-D-glucose → UDP + Dolichyl beta-D-glucosyl phosphate  (endoplasmic reticulum)
   Genes: ALG5

477. dolichyl beta-D-glucosyl phosphate:D-Man-alpha-(1->2)-D-Man-alpha-(1->2)-D-Man-alpha-(1->3)-[D-Man-alpha-(1->2)-D-Man-alpha-(1->3)-[D-Man-alpha-(1->2)-D-Man-alpha-(1->6)]-D-Man-alpha-(1->6)]-D-Man-beta-(1->4)-D-GlcNAc-beta-(1->4)-D-GlcNAc-diphosphodolichol alpha-1,3-glucosyltransferase, EC 2.4.1.267
   Dolichyl beta-D-glucosyl phosphate + G00007 → dolichyl phosphate + H+ + G10598  (endoplasmic reticulum)
   Genes: ALG6

478. dolichol phosphate transport (reversible)
   dolichyl phosphate [endoplasmic reticulum] → dolichyl phosphate [cytoplasm]

479. dolichol phosphate transport
   dolichyl phosphate [cytoplasm] → dolichyl phosphate [endoplasmic reticulum]

480. Dolichyl-diphosphate phosphohydrolase (reversible), EC 3.6.1.43
   dolichyl phosphate + phosphate → H2O + Dolichyl diphosphate  (endoplasmic reticulum)
   Genes: CAX4